Transport, extracellular in Oceanobacillus senegalensis Marseille P3587
Subsystem of EMBL GEMs Oceanobacillus senegalensis Marseille P3587, a genome-scale metabolic model of Oceanobacillus senegalensis Marseille P3587. It holds 49 reactions and 39 genes.
The model file names no subsystems; reactions are grouped by the subsystem or pathway that their identifiers have in BiGG, VMH, KEGG or MetaCyc, so a group may be only a fragment of its pathway.

- Acetaldehyde [extracellular space] <-> Acetaldehyde [cytosol]. Acetaldehyde reversible transport, spontaneous (no gene).
- N-Acetylneuraminate [extracellular space] + H+ [extracellular space] -> N-Acetylneuraminate [cytosol] + H+ [cytosol]. N-acetylneuraminate proton symport, encoded by WP_085990976.1.
- 2-Oxoglutarate [extracellular space] + H+ [extracellular space] <-> 2-Oxoglutarate [cytosol] + H+ [cytosol]. 2 oxoglutarate reversible transport via symport, encoded by WP_085991141.1 or WP_085993089.1.
- L-Alanine [extracellular space] + H+ [extracellular space] <-> L-Alanine [cytosol] + H+ [cytosol]. L alanine reversible transport via proton symport, encoded by WP_085991007.1 or WP_085991104.1 or WP_085993181.1.
- L-Alanine [extracellular space] + Sodium [extracellular space] -> L-Alanine [cytosol] + Sodium [cytosol]. Alanine-Sodium symporter, encoded by WP_085993181.1.
- L-Aspartate [extracellular space] + 2 H+ [extracellular space] -> L-Aspartate [cytosol] + 2 H+ [cytosol]. Aspartate transport via proton symport (2 H), encoded by WP_085993095.1.
- Benzoate [extracellular space] <-> Benzoate [cytosol]. Benzoate transport (diffusion), spontaneous (no gene).
- 1,5-Diaminopentane [cytosol] + H+ [extracellular space] + L-Lysine [extracellular space] -> H+ [cytosol] + L-Lysine [cytosol] + 1,5-Diaminopentane [extracellular space]. Lysine/Cadaverine antiporter, no gene assigned.
- Choline [extracellular space] + H+ [extracellular space] <-> Choline [cytosol] + H+ [cytosol]. Choline transport via proton symport, encoded by WP_085991121.1.
- CO2 [extracellular space] <-> CO2 [cytosol]. CO2 transporter via diffusion, spontaneous (no gene).
- Gamma-butyrobetaine [cytosol] + L-Carnitine [extracellular space] -> L-Carnitine [cytosol] + Gamma-butyrobetaine [extracellular space]. Carnitine/butyrobetaine antiporter, no gene assigned.
- Cytidine [extracellular space] + Sodium [extracellular space] -> Cytidine [cytosol] + Sodium [cytosol]. Cytidine transport in via sodium symport, encoded by WP_085992840.1.
- Deoxyadenosine [extracellular space] + H+ [extracellular space] -> Deoxyadenosine [cytosol] + H+ [cytosol]. Deoxyadenosine transport in via proton symport, encoded by WP_085992840.1.
- ATP [cytosol] + H2O [cytosol] + Meso-2,6-Diaminoheptanedioate [extracellular space] -> Meso-2,6-Diaminoheptanedioate [cytosol] + ADP [cytosol] + H+ [cytosol] + Phosphate [cytosol]. M-diaminopimelic acid ABC transport, no gene assigned.
- Deoxycytidine [extracellular space] + H+ [extracellular space] -> Deoxycytidine [cytosol] + H+ [cytosol]. Deoxycytidine transport in via proton symport, encoded by WP_085992840.1 or WP_085992943.1.
- ATP [cytosol] + H2O [cytosol] + Deoxyribose [extracellular space] -> ADP [cytosol] + H+ [cytosol] + Phosphate [cytosol] + Deoxyribose [cytosol]. Deoxyribose transport via ABC system, no gene assigned.
- Deoxyuridine [extracellular space] + H+ [extracellular space] -> Deoxyuridine [cytosol] + H+ [cytosol]. Deoxyuridine transport in via proton symport, encoded by WP_085992840.1.
- Ethanolamine [extracellular space] <-> Ethanolamine [cytosol]. Ethanolamine transport via diffusion  extracellular, no gene assigned.
- Fumarate [extracellular space] + 2 H+ [extracellular space] -> Fumarate [cytosol] + 2 H+ [cytosol]. Fumarate transport via proton symport (2 H), encoded by WP_085993095.1.
- D-Glucose [extracellular space] + H+ [extracellular space] -> D-Glucose [cytosol] + H+ [cytosol]. D-glucose transport in via proton symport, encoded by WP_085993357.1.
- Glycerol [cytosol] <-> Glycerol [extracellular space]. Glycerol transport via channel, encoded by WP_085994276.1.
- Glycine [extracellular space] + H+ [extracellular space] <-> Glycine [cytosol] + H+ [cytosol]. Glycine reversible transport via proton symport, encoded by WP_085993181.1.
- Reduced glutathione [extracellular space] -> Reduced glutathione [cytosol]. Glutathione transport, no gene assigned.
- Guanine [extracellular space] + H+ [extracellular space] -> Guanine [cytosol] + H+ [cytosol]. Guanine reversible transport via proton symport, encoded by WP_085992841.1 or WP_085993324.1.
- H2O [extracellular space] <-> H2O [cytosol]. H2O transport via diffusion, spontaneous (no gene).
- Hydrogen sulfide [extracellular space] <-> Hydrogen sulfide [cytosol]. H2St, spontaneous (no gene).
- H+ [extracellular space] + Hypoxanthine [extracellular space] -> H+ [cytosol] + Hypoxanthine [cytosol]. Hypoxanthine reversible transport via proton symport, encoded by WP_085992841.1 or WP_085993324.1.
- H+ [extracellular space] + Potassium [extracellular space] -> H+ [cytosol] + Potassium [cytosol]. Potassium reversible transport  via proton symport, encoded by WP_085992527.1 or (WP_085992527.1 and WP_085992538.1).
- H+ [extracellular space] + Lactose [extracellular space] <-> H+ [cytosol] + Lactose [cytosol]. Lactose transport via proton symport, no gene assigned.
- 2 H+ [extracellular space] + L-Malate [extracellular space] -> 2 H+ [cytosol] + L-Malate [cytosol]. Malate transport via proton symport (2 H), encoded by WP_085993095.1.
- H+ [extracellular space] + Melibiose [extracellular space] -> H+ [cytosol] + Melibiose [cytosol]. Melibiose transport in via symport, encoded by WP_085993645.1.
- Sodium [cytosol] + H+ [extracellular space] -> H+ [cytosol] + Sodium [extracellular space]. Sodium proton antiporter  HNA is 11, encoded by WP_085991837.1 or WP_085991839.1 or WP_085992109.1 or WP_085992270.1 or WP_085992816.1 or WP_085993893.1 or WP_085993896.1 or WP_085993898.1 or WP_085993899.1 or WP_085994459.1.
- 2 Sodium [cytosol] + 3 H+ [extracellular space] -> 3 H+ [cytosol] + 2 Sodium [extracellular space]. Sodium proton antiporter (H:NA is 1.5), encoded by WP_085993175.1.
- Ammonium [extracellular space] <-> Ammonium [cytosol]. Ammonia reversible transport, spontaneous (no gene).
- Nitric oxide [extracellular space] <-> Nitric oxide [cytosol]. NO transport (diffusion), no gene assigned.
- O2 [extracellular space] <-> O2 [cytosol]. O2 transport  diffusion, spontaneous (no gene).
- H+ [extracellular space] + (R)-Pantothenate [extracellular space] <-> H+ [cytosol] + (R)-Pantothenate [cytosol]. Pantothenate reversible transport via proton symport, encoded by WP_085994448.1.
- Sodium [extracellular space] + (R)-Pantothenate [extracellular space] <-> Sodium [cytosol] + (R)-Pantothenate [cytosol]. Pantothenate sodium symporter, encoded by WP_085991160.1.
- H+ [extracellular space] + L-Proline [extracellular space] <-> H+ [cytosol] + L-Proline [cytosol]. L proline reversible transport via proton symport, encoded by WP_085991619.1 or WP_085993013.1 or WP_085993254.1 or WP_085994279.1.
- Sodium [extracellular space] + L-Proline [extracellular space] -> Sodium [cytosol] + L-Proline [cytosol]. Na+/Proline-L symporter, encoded by WP_085991031.1 or WP_085991639.1 or WP_085993257.1 or WP_085994270.1.
- Ornithine [cytosol] + Putrescine [extracellular space] <-> Putrescine [cytosol] + Ornithine [extracellular space]. Putrescine/ornithine antiporter, no gene assigned.
- Pyridoxine [extracellular space] <-> Pyridoxine [cytosol]. Pyridoxine transport via diffusion, no gene assigned.
- Spermidine [cytosol] + H+ [extracellular space] -> H+ [cytosol] + Spermidine [extracellular space]. Spermidine transport out via proton antiport, encoded by WP_085993887.1.
- 2 H+ [extracellular space] + Succinate [extracellular space] -> 2 H+ [cytosol] + Succinate [cytosol]. Succinate transport via proton symport (2 H), encoded by WP_085993095.1.
- H+ [extracellular space] + Succinate [extracellular space] <-> H+ [cytosol] + Succinate [cytosol]. Succinate transport via proton symport, encoded by WP_085993089.1.
- Sodium [extracellular space] + Thymidine [extracellular space] -> Sodium [cytosol] + Thymidine [cytosol]. Thymidine transport in via sodium symport, encoded by WP_085992840.1.
- H+ [extracellular space] + Thiamin [extracellular space] -> H+ [cytosol] + Thiamin [cytosol]. Thiamine transport in via proton symport, no gene assigned.
- H+ [extracellular space] + Uridine [extracellular space] -> H+ [cytosol] + Uridine [cytosol]. Uridine transport in via proton symport, encoded by WP_085992840.1 or WP_085992943.1.
- Sodium [extracellular space] + Uridine [extracellular space] -> Sodium [cytosol] + Uridine [cytosol]. Uridine transport in via sodium symport, encoded by WP_085992840.1.